Organism: Eucalyptus grandis
Source: MapMan bin assignment (PLAZA 5.0)

Polypeptide (12):
- Eucgr.F03339
- Eucgr.L02713
- LOC104415769 (EPIDERMAL PATTERNING FACTOR-like protein 1)
- LOC104417337 (EPIDERMAL PATTERNING FACTOR-like protein 5)
- LOC104418409 (EPIDERMAL PATTERNING FACTOR-like protein 2)
- LOC104424884 (protein EPIDERMAL PATTERNING FACTOR 1)
- LOC104425686 (EPIDERMAL PATTERNING FACTOR-like protein 9)
- LOC104434137 (protein EPIDERMAL PATTERNING FACTOR 1)
- LOC104436460 (EPIDERMAL PATTERNING FACTOR-like protein 2)
- LOC104437034 (EPIDERMAL PATTERNING FACTOR-like protein 8)
- LOC104447812 (EPIDERMAL PATTERNING FACTOR-like protein 2)
- LOC104452210 (EPIDERMAL PATTERNING FACTOR-like protein 8)

Receptor (2):
- LOC104436354 (LRR receptor-like serine/threonine-protein kinase ERECTA)
- LOC104424325 (LRR receptor-like serine/threonine-protein kinase ERL1)

Receptor (2):
LOC104423182, LOC104441614

MapMan bin: Phytohormone action > signalling peptides > CRP (cysteine-rich-peptide) category > EPF/EPFL-peptide activity
Identifier: 11.10.2.3
Parent bin: Phytohormone action > signalling peptides > CRP (cysteine-rich-peptide) category
Child terms with annotated genes: Phytohormone action > signalling peptides > CRP (cysteine-rich-peptide) category > EPF/EPFL-peptide activity > EPF/EPFL-precursor polypeptide (12); Phytohormone action > signalling peptides > CRP (cysteine-rich-peptide) category > EPF/EPFL-peptide activity > ERF-peptide receptor (ER) (2); Phytohormone action > signalling peptides > CRP (cysteine-rich-peptide) category > EPF/EPFL-peptide activity > EPF-peptide receptor (TMM) (2)
